Organism: Oryza punctata
Source: PlantRegMap (part 2 of 7)
Method: promoter scan with the factor's binding motif, no further support

Genes with the motif in their promoter, continued:
OPUNC02G34330, OPUNC05G04770, OPUNC12G15100, OPUNC01G08250, OPUNC12G05990, OPUNC05G24880, OPUNC03G26000, OPUNC09G07240, OPUNC01G16620, OPUNC03G00740, OPUNC08G18750, OPUNC05G12150, OPUNC06G21250, OPUNC05G00440, OPUNC09G08250, OPUNC05G16800, OPUNC07G11120, OPUNC05G12840, OPUNC09G13300, OPUNC08G16610, OPUNC07G13980, OPUNC08G21270, OPUNC03G19960, OPUNC04G00820, OPUNC06G24800,
OPUNC07G23310, OPUNC10G15040, OPUNC07G06900, OPUNC06G04740, OPUNC02G19170, OPUNC01G14570, OPUNC02G05600, OPUNC02G21310, OPUNC05G05030, OPUNC04G18170, OPUNC09G06350, OPUNC05G24790, OPUNC04G04400, OPUNC01G10190, OPUNC07G25550, OPUNC01G06830, OPUNC07G03030, OPUNC07G24070, OPUNC01G26780, OPUNC10G09770, OPUNC03G12340, OPUNC03G06040, OPUNC12G14420, OPUNC04G18080, OPUNC04G26680,
OPUNC01G41050, OPUNC06G19400, OPUNC11G05420, OPUNC09G06240, OPUNC11G12050, OPUNC10G17790, OPUNC03G02800, OPUNC06G01120, OPUNC11G12260, OPUNC09G16320, OPUNC09G00330, OPUNC02G34340, OPUNC11G17100, OPUNC03G31380, OPUNC02G08050, OPUNC04G24960, OPUNC07G23840, OPUNC04G25360, OPUNC07G00960, OPUNC12G16580, OPUNC08G17230, OPUNC04G17230, OPUNC07G08370, OPUNC12G04380, OPUNC02G06990,
OPUNC01G37450, OPUNC01G17490, OPUNC04G08620, OPUNC12G16040, OPUNC03G18590, OPUNC08G14480, OPUNC11G08020, EPlOPUG00000001296, OPUNC06G02220, OPUNC01G02410, OPUNC07G03370, OPUNC01G43760, OPUNC05G08440, OPUNC04G11070, OPUNC08G12540, OPUNC02G02270, OPUNC04G02590, OPUNC01G41230, OPUNC11G19820, OPUNC12G17130, OPUNC01G16780, OPUNC11G00490, OPUNC03G19100, EPlOPUG00000000969, OPUNC01G38230,
OPUNC08G18740, OPUNC01G42840, OPUNC01G21660, OPUNC04G24470, OPUNC07G04520, OPUNC05G23940, OPUNC07G19080, OPUNC01G05220, OPUNC03G19150, OPUNC04G14790, OPUNC06G16710, OPUNC07G11830, OPUNC04G14470, OPUNC06G05410, OPUNC03G08000, OPUNC01G35570, OPUNC04G24090, OPUNC08G15660, OPUNC02G02690, OPUNC12G02640, OPUNC06G20870, OPUNC10G16720, OPUNC10G02500, OPUNC12G02420, OPUNC05G15950,
OPUNC05G16850, OPUNC08G05720, OPUNC01G09200, OPUNC03G12200, OPUNC04G28460, OPUNC07G21950, OPUNC05G21070, OPUNC11G13840, OPUNC11G17630, OPUNC02G16670, OPUNC11G13720, OPUNC02G07770, OPUNC05G02870, OPUNC12G04320, EPlOPUG00000000598, OPUNC02G34850, OPUNC09G02720, OPUNC03G03850, OPUNC04G16860, OPUNC08G02840, OPUNC10G12050, OPUNC02G18460, EPlOPUG00000003014, OPUNC01G35300, OPUNC01G29100,
OPUNC05G22520, OPUNC01G25230, OPUNC02G25500, OPUNC06G07960, OPUNC11G15440, OPUNC09G14810, EPlOPUG00000005111, OPUNC12G04890, OPUNC03G13460, OPUNC07G03500, OPUNC01G25520, OPUNC09G18240, OPUNC03G25280, OPUNC04G01980, OPUNC07G04210, OPUNC08G21840, OPUNC03G38210, OPUNC04G20800, OPUNC05G00390, OPUNC02G30160, OPUNC02G07610, OPUNC05G01240, OPUNC04G05390, OPUNC08G18200, OPUNC05G03150,
OPUNC01G28120, OPUNC03G27710, OPUNC04G01580, OPUNC05G03350, OPUNC06G05190, OPUNC04G08520, OPUNC02G14390, OPUNC02G27420, OPUNC06G08290, OPUNC08G20720, OPUNC08G10200, OPUNC07G01750, OPUNC02G31760, OPUNC02G35590, OPUNC09G02870, OPUNC03G35750, OPUNC06G07680, OPUNC09G13030, EPlOPUG00000004752, OPUNC11G08130, OPUNC04G03140, OPUNC12G12360, OPUNC09G08420, OPUNC07G22900, EPlOPUG00000001142,
OPUNC03G25690, OPUNC10G15140, OPUNC03G32760, OPUNC09G03800, OPUNC03G00820, OPUNC05G25330, OPUNC07G11060, EPlOPUG00000000943, OPUNC02G19480, OPUNC05G09130, OPUNC09G15170, OPUNC02G07710, OPUNC02G22600, OPUNC08G07940, OPUNC02G21800, OPUNC09G07900, OPUNC08G20270, OPUNC07G12780, OPUNC04G08760, OPUNC10G05310, OPUNC06G10750, OPUNC11G17580, OPUNC02G14120, OPUNC05G18340, OPUNC02G35190,
OPUNC03G33320, EPlOPUG00000002422, OPUNC06G01240, OPUNC06G24670, OPUNC10G00640, OPUNC01G01730, OPUNC01G20500, OPUNC11G06890, OPUNC09G06100, OPUNC05G20410, OPUNC11G17190, OPUNC03G13890, OPUNC01G07010, OPUNC02G03930, OPUNC04G14770, OPUNC09G12490, OPUNC02G22220, OPUNC03G35470, OPUNC03G34710, OPUNC07G08250, OPUNC04G12570, OPUNC05G25840, OPUNC08G06020, OPUNC10G09630, OPUNC03G10790,
OPUNC09G05580, OPUNC05G23100, OPUNC10G06910, OPUNC11G03540, OPUNC03G01940, OPUNC02G35310, OPUNC10G08700, OPUNC02G26440, OPUNC12G14130, OPUNC08G18880, OPUNC12G15430, OPUNC03G11960, OPUNC03G30030, OPUNC05G23520, OPUNC10G03380, OPUNC04G22580, EPlOPUG00000003626, OPUNC07G23420, OPUNC12G14700, OPUNC03G36900, EPlOPUG00000000377, OPUNC05G04990, OPUNC03G02310, OPUNC05G12050, OPUNC07G20550,
OPUNC03G00170, OPUNC08G14740, OPUNC03G10380, OPUNC12G02220, OPUNC05G22010, OPUNC12G05730, OPUNC11G19040, OPUNC06G00670, OPUNC01G08490, OPUNC07G09290, OPUNC01G00760, OPUNC09G16120, OPUNC01G07840, OPUNC02G19400, OPUNC03G27130, OPUNC02G21480, OPUNC04G05320, OPUNC12G18280, OPUNC06G18290, OPUNC06G19140, OPUNC09G13560, OPUNC03G05090, OPUNC04G08840, OPUNC03G25310, OPUNC03G25250,
OPUNC02G05000, OPUNC06G09080, OPUNC06G05850, OPUNC04G06510, OPUNC02G21280, OPUNC02G30420, OPUNC01G22600, OPUNC11G02540, OPUNC04G26060, OPUNC10G09790, OPUNC01G41890, OPUNC01G14990, OPUNC02G17810, OPUNC01G11080, OPUNC09G18470, OPUNC01G20210, OPUNC05G21830, OPUNC02G28960, OPUNC08G11130, OPUNC12G12180, OPUNC10G03140, OPUNC01G02290, OPUNC08G13840, OPUNC08G12890, OPUNC09G05740,
OPUNC01G09310, OPUNC07G23020, OPUNC01G01840, OPUNC03G25910, OPUNC05G20440, OPUNC06G07050, OPUNC11G12630, OPUNC10G13590, OPUNC06G17140, OPUNC06G20620, OPUNC03G04140, EPlOPUG00000003177, OPUNC12G01670, OPUNC12G06200, OPUNC03G35200, OPUNC01G03370, OPUNC04G20610, OPUNC03G17290, OPUNC12G15150, OPUNC05G25020, OPUNC02G34710, OPUNC08G01910, OPUNC04G13650, OPUNC11G01410, EPlOPUG00000001324,
OPUNC08G02610, OPUNC05G01400, OPUNC07G19260, OPUNC11G06880, OPUNC06G25340, OPUNC02G11600, OPUNC01G44810, OPUNC02G18430, OPUNC06G12330, OPUNC04G26570, OPUNC04G16520, OPUNC07G02100, OPUNC04G13830, OPUNC01G27120, OPUNC04G01220, OPUNC03G16870, OPUNC06G05370, OPUNC12G04980, OPUNC01G26030, MOCS3, OPUNC04G18230, OPUNC09G15400, OPUNC02G06160, OPUNC08G05820, OPUNC04G04000,
EPlOPUG00000003634, OPUNC05G09600, EPlOPUG00000001437, OPUNC11G09900, OPUNC04G07010, OPUNC10G12820, OPUNC01G33840, OPUNC03G15970, OPUNC06G17960, OPUNC01G09580, OPUNC12G08060, OPUNC07G08570, OPUNC12G15870, OPUNC06G07000, EPlOPUG00000001045, OPUNC04G12820, OPUNC03G18890, OPUNC10G10660, OPUNC09G07440, OPUNC04G18420, OPUNC09G11680, OPUNC03G29360, OPUNC02G29190, OPUNC07G11980, OPUNC02G17120,
OPUNC05G10460, OPUNC04G16030, OPUNC04G14730, OPUNC11G04520, OPUNC04G13990, OPUNC03G22100, OPUNC07G21340, OPUNC10G06780, OPUNC03G33960, OPUNC01G19900, OPUNC11G13860, OPUNC02G15510, OPUNC06G07780, OPUNC07G20650, OPUNC06G01640, OPUNC03G28830, OPUNC02G29620, OPUNC02G34950, OPUNC08G16200, OPUNC06G13550, OPUNC10G17050, OPUNC11G02210, OPUNC01G36960, OPUNC07G14510, OPUNC11G10840,
OPUNC09G11170, OPUNC08G13640, OPUNC08G08710, OPUNC07G03570, OPUNC04G05290, OPUNC02G31370, OPUNC01G38300, EPlOPUG00000000714, OPUNC12G06700, OPUNC05G05360, OPUNC11G02370, OPUNC07G09070, OPUNC11G20100, EPlOPUG00000000231, OPUNC10G12870, OPUNC07G14210, OPUNC02G14790, OPUNC11G03860, OPUNC03G33060, OPUNC01G08730, OPUNC02G28250, OPUNC07G17460, OPUNC07G03990, OPUNC09G17300, OPUNC08G05580,
OPUNC07G12200, OPUNC09G11710, OPUNC06G19480, OPUNC02G26850, LIP1P, OPUNC02G15010, OPUNC11G17890, OPUNC12G16760, OPUNC01G27200, OPUNC01G11120, OPUNC04G15110, OPUNC09G14160, OPUNC01G04660, OPUNC07G13660, OPUNC01G44400, OPUNC01G16280, OPUNC11G10880, OPUNC09G08630, OPUNC07G25310, OPUNC06G25890, OPUNC09G13170, OPUNC03G24770, OPUNC01G39550, OPUNC03G00580, OPUNC03G00060,
OPUNC03G17220, OPUNC02G04010, OPUNC10G14350, OPUNC01G24810, OPUNC11G16410, OPUNC04G11470, OPUNC09G13530, OPUNC06G13140, OPUNC10G00970, OPUNC03G20550, OPUNC01G01420, OPUNC12G17060, OPUNC09G12620, OPUNC10G11110, OPUNC10G01360, OPUNC08G00970, OPUNC12G06090, OPUNC07G16610, OPUNC08G06230, OPUNC03G25850, OPUNC12G11940, OPUNC07G24260, OPUNC11G00230, OPUNC01G35280, OPUNC02G09110,
OPUNC01G18010, EPlOPUG00000000904, OPUNC01G03750, OPUNC04G24870, OPUNC10G02700, OPUNC02G01260, OPUNC02G14100, OPUNC03G04130, OPUNC10G17770, OPUNC01G42300, OPUNC01G26100, OPUNC03G02990, OPUNC10G01740, OPUNC04G13740, OPUNC03G04440, OPUNC11G00780, OPUNC05G10850, OPUNC02G18560, OPUNC01G17180, OPUNC11G00440, OPUNC01G15510, OPUNC05G07540, OPUNC07G25320, OPUNC10G04050, OPUNC07G02850,
OPUNC05G02850, OPUNC07G22090, OPUNC12G10060, OPUNC08G03100, OPUNC04G20840, OPUNC04G24570, OPUNC01G07880, OPUNC01G32350, OPUNC01G38240, OPUNC05G20880, OPUNC03G04690, OPUNC10G11830, OPUNC12G12140, OPUNC06G22980, OPUNC04G24140, OPUNC01G11560, OPUNC10G02440, OPUNC09G15010, OPUNC11G12510, OPUNC01G24600, OPUNC03G35820, OPUNC01G07170, OPUNC03G29480, OPUNC01G43310, OPUNC06G10600,
OPUNC04G12790, OPUNC03G21270, OPUNC04G19190, OPUNC09G08210, OPUNC07G00860, OPUNC02G07810, OPUNC02G08650, OPUNC06G12420, OPUNC12G14090, OPUNC03G18940, OPUNC02G09000, OPUNC04G00410, OPUNC08G02560, OPUNC07G11490, OPUNC01G41350, OPUNC02G01380, OPUNC01G18710, OPUNC04G07020, OPUNC01G02190, OPUNC01G40370, OPUNC02G01290, OPUNC05G01830, OPUNC02G14260, OPUNC07G18840, OPUNC09G10950,
OPUNC01G23310, OPUNC02G27570, OPUNC04G06710, OPUNC10G09700, OPUNC02G06720, OPUNC10G08530, OPUNC04G10260, OPUNC08G04740, OPUNC11G16710, OPUNC09G10500, OPUNC01G42360, OPUNC02G06170, OPUNC12G14150, OPUNC07G21180, OPUNC02G02250, OPUNC03G22020, OPUNC11G18440, OPUNC08G01010, OPUNC05G06870, OPUNC08G01310, OPUNC06G09240, OPUNC02G02660, OPUNC04G27480, OPUNC07G16070, OPUNC03G02480,
OPUNC07G25620, OPUNC05G13050, OPUNC03G26600, OPUNC07G00660, OPUNC08G19830, OPUNC10G03510, OPUNC01G16190, OPUNC01G12090, OPUNC01G23680, OPUNC04G27170, OPUNC03G04650, OPUNC06G06890, OPUNC04G06880, OPUNC05G14280, OPUNC10G13530, OPUNC08G01440, OPUNC01G17450, OPUNC08G18380, OPUNC01G44890, OPUNC05G13350, OPUNC06G07010, OPUNC08G14550, OPUNC01G15340, OPUNC07G12620, OPUNC12G02130,
OPUNC04G21430, OPUNC05G16340, OPUNC06G17000, OPUNC02G31030, OPUNC08G11580, OPUNC04G20900, OPUNC11G14390, OPUNC06G10370, OPUNC03G12540, OPUNC03G12980, OPUNC05G05670, OPUNC02G11310, OPUNC07G11740, OPUNC01G05380, OPUNC01G36580, OPUNC09G13900, OPUNC07G00830, EPlOPUG00000003483, OPUNC03G36450, OPUNC01G42290, OPUNC02G04210, OPUNC11G04020, OPUNC01G01350, OPUNC01G10790, OPUNC09G15350,
OPUNC07G00530, OPUNC03G22210, OPUNC03G18350, OPUNC03G30900, OPUNC08G01530, OPUNC01G07770, OPUNC08G13580, EPlOPUG00000000068, OPUNC04G26030, OPUNC10G09430, OPUNC08G02420, OPUNC06G17790, OPUNC08G01580, OPUNC04G27900, OPUNC03G36590, OPUNC12G02070, OPUNC02G06050, OPUNC04G02270, OPUNC06G20780, OPUNC12G03880, OPUNC06G25160, OPUNC09G06230, OPUNC07G25590, OPUNC03G19920, OPUNC07G05300,
OPUNC06G03250, OPUNC04G01040, OPUNC07G13460, OPUNC01G10040, OPUNC09G15820, OPUNC02G09290, OPUNC12G14750, OPUNC12G06590, OPUNC11G18610, OPUNC11G15690, OPUNC02G06920, OPUNC04G24490, OPUNC10G03930, OPUNC03G25860, OPUNC05G20580, OPUNC03G07110, OPUNC12G17640, OPUNC07G11910, OPUNC04G22080, OPUNC01G34220, OPUNC07G01680, OPUNC11G01510, EPlOPUG00000004200, OPUNC01G30030, OPUNC07G15430,
EPlOPUG00000001318, OPUNC03G12140, OPUNC10G18160, OPUNC02G26780, OPUNC01G07910, OPUNC04G12810, OPUNC06G24140, OPUNC01G06300, OPUNC11G00450, OPUNC03G29440, OPUNC07G06210, OPUNC03G36190, OPUNC06G22840, OPUNC07G15120, OPUNC06G22520, OPUNC09G02540, OPUNC11G04220, OPUNC03G34840, OPUNC03G06460, EPlOPUG00000001825, OPUNC10G14600, EPlOPUG00000001196, OPUNC09G07820, OPUNC08G17000, OPUNC08G03940,
OPUNC01G07960, OPUNC01G29750, OPUNC03G35680, OPUNC11G08540, OPUNC04G05110, OPUNC01G10830, OPUNC07G07950, OPUNC03G14980, OPUNC04G25650, OPUNC11G00460, OPUNC06G15270, OPUNC09G16030, OPUNC02G23500, OPUNC09G14110, OPUNC10G17840, OPUNC02G07040, OPUNC12G03180, OPUNC04G20580, OPUNC09G13430, OPUNC01G25420, OPUNC06G01460, OPUNC04G00380, OPUNC01G24150, OPUNC03G28600, EPlOPUG00000001082,
OPUNC08G13220, OPUNC08G15630, OPUNC01G41060, OPUNC10G12220, OPUNC06G24500, OPUNC02G28110, EPlOPUG00000001489, OPUNC06G08810, OPUNC06G22370, OPUNC03G17020, OPUNC06G19600, OPUNC03G33360, OPUNC07G06170, OPUNC02G30380, OPUNC12G08400, OPUNC02G17070, OPUNC11G06700, OPUNC09G02400, OPUNC10G00230, OPUNC01G42180, OPUNC03G13350, OPUNC01G04980, OPUNC03G00750, OPUNC11G12730, OPUNC06G04890,
OPUNC09G15790, OPUNC10G16520, OPUNC02G01230, OPUNC01G21070, OPUNC03G24940, OPUNC06G06620, OPUNC09G06450, OPUNC01G38060, OPUNC02G04050, OPUNC02G29590, OPUNC04G15660, OPUNC05G01090, OPUNC07G14980, OPUNC07G10450, OPUNC05G03320, OPUNC04G28040, OPUNC10G02010, OPUNC04G05260, OPUNC06G07750, OPUNC10G16510, OPUNC06G19750, OPUNC10G16260, OPUNC09G13480, OPUNC07G09550, OPUNC09G07890,
OPUNC10G12030, OPUNC02G28020, OPUNC05G23260, EPlOPUG00000003670, OPUNC10G13900, OPUNC02G01630, OPUNC12G08150, OPUNC12G16550, OPUNC12G03590, OPUNC06G14470, OPUNC06G11060, OPUNC06G21760, OPUNC05G25700, OPUNC01G02480, OPUNC12G12100, OPUNC11G04430, OPUNC04G18220, OPUNC04G08720, OPUNC01G03140, OPUNC04G17650, OPUNC02G00470, OPUNC11G13550, OPUNC02G22450, OPUNC07G15170, OPUNC01G37740,
OPUNC08G18210, OPUNC01G33710, OPUNC03G18220, OPUNC01G40880, OPUNC08G19850, OPUNC02G18100, EPlOPUG00000001850, OPUNC06G15760, OPUNC06G11580, OPUNC06G17020, OPUNC01G29790, OPUNC08G03030, OPUNC03G38380, OPUNC09G03740, OPUNC03G08180, OPUNC09G07880, OPUNC08G21910, EPlOPUG00000000272, OPUNC02G09670, OPUNC11G03060, OPUNC01G27410, OPUNC11G05250, OPUNC03G38390, OPUNC06G14730, OPUNC05G19610,
OPUNC03G36980, OPUNC02G03780, OPUNC05G06230, OPUNC02G12970, OPUNC01G07230, OPUNC08G05980, OPUNC06G19530, OPUNC02G34680, OPUNC10G03520, OPUNC11G00750, MCM7, OPUNC07G20280, OPUNC02G12170, OPUNC12G01850, OPUNC08G16380, OPUNC01G16220, OPUNC01G10450, OPUNC04G01890, OPUNC02G23660, OPUNC09G02920, OPUNC09G13840, OPUNC05G06440, OPUNC03G02890, OPUNC07G24470, OPUNC10G17690,
OPUNC01G19040, OPUNC11G00890, OPUNC03G35830, OPUNC02G24850, OPUNC11G01780, OPUNC02G35140, OPUNC05G05340, OPUNC06G00820, OPUNC03G26990, OPUNC12G06660, OPUNC02G09760, OPUNC06G23030, OPUNC02G12840, OPUNC02G06910, OPUNC10G09760, OPUNC09G07560, OPUNC03G34050, OPUNC09G09440, OPUNC11G04530, OPUNC11G11370, OPUNC06G07840, OPUNC01G25050, OPUNC09G02840, OPUNC01G28460, OPUNC06G04620,
OPUNC05G17590, OPUNC01G35920, OPUNC05G06700, OPUNC07G21760, OPUNC04G17620, OPUNC10G02060, OPUNC04G06260, OPUNC03G12890, OPUNC05G03970, EPlOPUG00000001607, OPUNC07G19980, OPUNC02G30200, OPUNC12G15480, OPUNC07G23510, OPUNC04G27410, OPUNC10G16600, OPUNC12G06190, OPUNC08G20480, OPUNC07G13500, OPUNC11G17220, OPUNC01G44420, OPUNC08G01560, OPUNC08G14710, OPUNC04G19600, OPUNC03G08900,
OPUNC04G13430, OPUNC07G01980, OPUNC10G09210, OPUNC12G11200, OPUNC01G34660, OPUNC01G09640, OPUNC01G10160, EPlOPUG00000003741, OPUNC02G24230, OPUNC03G21110, OPUNC03G18450, OPUNC03G22680, OPUNC07G08000, OPUNC11G02530, OPUNC08G21110, OPUNC04G17690, OPUNC01G40270, OPUNC06G00970, OPUNC08G21900, OPUNC10G10820, OPUNC09G08980, OPUNC03G24580, OPUNC09G07250, OPUNC05G09070, OPUNC12G11990,
OPUNC01G26110, OPUNC01G32760, OPUNC04G26370, OPUNC08G01250, OPUNC01G14600, OPUNC03G28870, OPUNC06G10270, OPUNC07G01920, EPlOPUG00000004504, OPUNC01G13040, OPUNC10G07600, OPUNC04G25930, OPUNC09G13600, OPUNC10G13340, OPUNC08G01340, OPUNC02G04260, OPUNC05G09730, OPUNC07G20590, OPUNC08G20470, EPlOPUG00000003129, OPUNC08G02960, OPUNC09G01270, OPUNC02G19650, OPUNC07G21300, OPUNC06G24720,
OPUNC03G09080, OPUNC06G06600, OPUNC04G17300, OPUNC03G31130, OPUNC07G18710, OPUNC08G17280, OPUNC04G10340, OPUNC06G17760, OPUNC01G06790, OPUNC03G12710, OPUNC01G44220, OPUNC09G16480, OPUNC05G10110, OPUNC06G23620, OPUNC03G22660, OPUNC02G31000, OPUNC03G38160, OPUNC05G05960, OPUNC07G25600, OPUNC12G11720, OPUNC08G13930, EPlOPUG00000003525, OPUNC03G27420, OPUNC04G22770, OPUNC11G11440,
OPUNC03G35460, OPUNC04G11720, OPUNC08G00620, OPUNC03G34200, OPUNC12G04090, OPUNC02G10970, OPUNC04G21210, OPUNC02G11490, OPUNC11G12970, OPUNC06G02790, OPUNC12G16620, OPUNC03G13100, OPUNC03G06350, OPUNC07G19940, OPUNC07G04690, OPUNC02G15980, OPUNC06G07520, OPUNC02G33140, OPUNC04G14130, OPUNC03G32770, OPUNC10G15860, OPUNC04G20950, OPUNC04G19210, OPUNC09G16360, OPUNC07G23640,
OPUNC09G06680, OPUNC01G10530, OPUNC03G37780, OPUNC01G19260, OPUNC04G18710, EPlOPUG00000002348, OPUNC06G12710, OPUNC09G08470, OPUNC03G23930, OPUNC11G00820, OPUNC11G05090, OPUNC12G14960, OPUNC02G03380, OPUNC04G20240, OPUNC06G25120, OPUNC08G03020, OPUNC05G09430, OPUNC04G06000, OPUNC09G08570, OPUNC03G34330, OPUNC09G11040, OPUNC06G25470, OPUNC03G20410, OPUNC01G09880, OPUNC12G17830,
OPUNC11G14940, OPUNC09G04260, OPUNC02G31720, OPUNC03G03660, OPUNC04G09190, OPUNC01G06400, OPUNC07G03260, OPUNC08G18300, EPlOPUG00000001555, OPUNC03G25550, OPUNC03G26630, OPUNC06G03410, OPUNC02G35200, OPUNC01G04750, OPUNC01G05020, OPUNC12G11100, OPUNC08G13420, OPUNC12G07020, OPUNC08G18050, OPUNC02G24320, OPUNC01G06020, OPUNC07G19820, OPUNC09G02600, EPlOPUG00000004029, OPUNC09G05420,
OPUNC01G08310, OPUNC11G04900, EPlOPUG00000004736, OPUNC06G18930, OPUNC07G05110, OPUNC07G21800, OPUNC12G14760, OPUNC03G38850, OPUNC11G09540, OPUNC02G31290, OPUNC03G16100, OPUNC04G09140, OPUNC05G24610, OPUNC04G09070, OPUNC03G19400, OPUNC11G08770, OPUNC04G25860, OPUNC02G19000, OPUNC06G00240, OPUNC06G24290, OPUNC10G00260, OPUNC12G10760, OPUNC08G19310, OPUNC07G00150, EPlOPUG00000002469,
OPUNC07G17130, OPUNC12G15800, OPUNC08G07000, OPUNC03G24830, OPUNC02G31010, OPUNC03G12830, OPUNC02G18050, OPUNC03G09640, OPUNC10G11680, OPUNC07G17010, OPUNC08G12060, OPUNC03G29830, OPUNC09G04570, OPUNC01G36940, OPUNC02G06740, OPUNC02G18380, OPUNC09G12460, OPUNC07G03300, OPUNC07G10710, OPUNC03G21630, OPUNC06G15720, OPUNC01G07220, OPUNC05G16060, OPUNC02G06120, OPUNC01G40830,
OPUNC02G08660, OPUNC02G16040, OPUNC01G06380, OPUNC02G05680, OPUNC06G19010, OPUNC03G09410, OPUNC07G13030, OPUNC04G06940, OPUNC12G07040, OPUNC11G01300, OPUNC10G15070, OPUNC09G13440, OPUNC09G11300, OPUNC07G21410, OPUNC11G17290, OPUNC01G22960, OPUNC06G08360, OPUNC07G00200, OPUNC11G16770, OPUNC02G08580, OPUNC01G31160, OPUNC02G25590, OPUNC02G17650, OPUNC12G02340, OPUNC02G00520,
OPUNC02G04130, OPUNC06G22810, OPUNC05G13520, OPUNC11G17880, OPUNC08G21500, OPUNC04G19990, OPUNC11G16670, OPUNC09G10590, OPUNC02G03290, OPUNC06G11680, OPUNC03G13660, OPUNC04G08610, OPUNC12G13300, OPUNC08G13490, OPUNC10G13790, OPUNC04G24220, OPUNC05G06930, OPUNC04G18640, OPUNC03G26530, OPUNC02G21470, OPUNC12G16900, OPUNC10G08370, OPUNC01G43320, OPUNC12G13830, OPUNC06G06310,
OPUNC03G09780, OPUNC05G22040, OPUNC08G12400, OPUNC05G17970, OPUNC03G25500, OPUNC05G12330, OPUNC01G26130, OPUNC05G15360, OPUNC06G21970, OPUNC02G24400, EPlOPUG00000000445, OPUNC05G19690, OPUNC08G07950, OPUNC09G04050, OPUNC05G14330, OPUNC11G12420, OPUNC07G07650, OPUNC05G16420, OPUNC07G24230, OPUNC04G21770, OPUNC09G13700, OPUNC05G24570, OPUNC06G06070, OPUNC01G25510, OPUNC01G05670,
OPUNC10G09750, OPUNC11G18750, OPUNC06G25870, OPUNC01G25690, OPUNC03G20240, OPUNC01G05180, OPUNC01G41650, OPUNC07G02630, OPUNC01G12320, OPUNC05G15640, OPUNC02G06220, OPUNC01G14200, OPUNC08G17590, OPUNC05G03510, OPUNC10G13800, OPUNC10G07280, OPUNC04G08630, OPUNC05G24130, OPUNC09G15930, OPUNC11G13110, OPUNC08G02640, OPUNC01G32340, OPUNC01G28800, OPUNC02G11410, OPUNC12G15490,
OPUNC09G08620, OPUNC07G12660, OPUNC01G15240, OPUNC01G36070, OPUNC07G23690, OPUNC12G09560, OPUNC04G22210, OPUNC05G12110, OPUNC12G17580, OPUNC06G05090, OPUNC01G21260, OPUNC03G12010, OPUNC05G09910, OPUNC08G14040, OPUNC07G25510, OPUNC04G24650, OPUNC06G06080, OPUNC09G14860, OPUNC05G01250, OPUNC04G25320, OPUNC06G22160, OPUNC06G02250, OPUNC03G27080, OPUNC08G11980, OPUNC08G06390,
OPUNC01G21150, EPlOPUG00000002804, OPUNC04G06020, OPUNC08G14080, OPUNC02G01690, OPUNC12G17500, OPUNC10G11720, OPUNC10G11190, EPlOPUG00000003792, OPUNC08G17460, OPUNC12G15580, OPUNC09G00820, OPUNC08G16550, OPUNC01G05970, OPUNC01G12930, OPUNC01G35870, OPUNC12G02990, OPUNC05G10720, OPUNC10G07850, OPUNC12G02360, OPUNC03G11820, OPUNC03G21920, OPUNC08G04090, OPUNC07G25230, OPUNC04G03650,
OPUNC02G25940, OPUNC06G20510, OPUNC12G17390, OPUNC07G20180, OPUNC06G15790, OPUNC07G01620, OPUNC11G10620, OPUNC07G10770, OPUNC03G34210, OPUNC02G01120, OPUNC08G18290, OPUNC02G02470, OPUNC02G15830, OPUNC03G31310, OPUNC04G22810, OPUNC09G15480, OPUNC01G35980, OPUNC07G11950, OPUNC03G36210, OPUNC01G00980, OPUNC10G16730, OPUNC05G05250, OPUNC04G00430, OPUNC06G08600, OPUNC08G12620,
OPUNC07G12500, OPUNC10G06130, OPUNC01G23870, OPUNC02G19160, OPUNC06G01060, OPUNC06G08990, OPUNC05G08480, OPUNC06G18010, OPUNC03G27160, OPUNC01G03000, OPUNC02G23280, OPUNC05G11510, OPUNC06G00390, EPlOPUG00000000625, EPlOPUG00000002470, OPUNC08G20690, OPUNC09G09990, OPUNC03G18410, OPUNC07G20630, OPUNC04G16640, OPUNC08G21640, OPUNC07G25290, OPUNC03G04240, OPUNC08G12690, OPUNC02G27920,
OPUNC04G20160, OPUNC08G11560, OPUNC07G08340, OPUNC05G15660, OPUNC11G14610, OPUNC08G14230, OPUNC03G36310, OPUNC07G19490, OPUNC03G06320, OPUNC07G21490, OPUNC02G31340, OPUNC03G17240, OPUNC01G11760, OPUNC06G25900, OPUNC08G13830, OPUNC11G15450, OPUNC03G17180, OPUNC03G13990, OPUNC07G14610, OPUNC08G18720, OPUNC08G17660, OPUNC05G19070, OPUNC03G02660, OPUNC08G10540, OPUNC05G17630,
OPUNC11G11020, OPUNC02G28450, OPUNC03G12290, OPUNC09G04300, OPUNC12G15940, OPUNC02G26000, OPUNC04G17670, OPUNC01G41370, OPUNC09G10030, OPUNC05G19440, OPUNC05G02350, OPUNC04G28450, OPUNC03G24850, OPUNC07G17390, OPUNC02G17260, OPUNC08G03070, OPUNC03G13840, OPUNC11G06160, OPUNC02G01090, OPUNC05G04750, OPUNC04G21050, OPUNC09G17040, OPUNC07G08100, OPUNC09G18440, OPUNC07G13050,
OPUNC08G20540, OPUNC02G10110, OPUNC02G15720, OPUNC05G24780, EPlOPUG00000003160, OPUNC08G09660, OPUNC10G11270, OPUNC03G30000, OPUNC07G01940, OPUNC01G31440, OPUNC03G33610, OPUNC07G04330, OPUNC10G01620, OPUNC03G32740, OPUNC05G23740, OPUNC07G21430, OPUNC02G29410, OPUNC07G19850, OPUNC07G13170, OPUNC09G08380, OPUNC07G20820, OPUNC05G00200, OPUNC06G17180, OPUNC02G12390, OPUNC09G09070,
OPUNC07G11860, OPUNC03G00440, OPUNC08G05400, OPUNC11G09980, OPUNC12G05490, OPUNC11G14540, OPUNC05G11750, OPUNC01G39060, OPUNC04G17180, OPUNC01G20030, OPUNC08G05850, OPUNC08G21830, OPUNC02G12490, OPUNC02G29670, OPUNC01G01940, OPUNC05G00500, OPUNC03G13420, OPUNC04G12630, OPUNC11G01700, OPUNC06G00840, OPUNC10G06680, OPUNC04G10090, OPUNC05G16710, OPUNC03G24710, OPUNC03G32400,
OPUNC09G06250, OPUNC12G04070, OPUNC09G07690, OPUNC01G33220, OPUNC01G23290, OPUNC02G22390, OPUNC02G31710, OPUNC08G12290, OPUNC11G10550, OPUNC02G25760, OPUNC02G27290, OPUNC01G25080, OPUNC04G07940, OPUNC04G04910, OPUNC01G13460, OPUNC01G03450, OPUNC10G04080, OPUNC11G13420, OPUNC05G15470, OPUNC06G21800, OPUNC03G06870, OPUNC03G10140, OPUNC08G20400, OPUNC08G09760, OPUNC08G08590,
OPUNC09G14480, OPUNC03G16330, OPUNC06G00830, OPUNC08G21750, OPUNC11G02620, OPUNC08G20750, OPUNC03G05730, OPUNC03G06030, OPUNC09G06430, OPUNC12G16280, OPUNC08G07560, OPUNC07G22470, OPUNC04G13760, OPUNC01G22880, OPUNC12G03430, OPUNC10G11400, OPUNC04G19810, OP_Ba0021N11.8, OPUNC12G16030, OPUNC12G16340, OPUNC08G14180, OPUNC11G09400, OPUNC02G15970, OPUNC11G07870, OPUNC09G10510,
OPUNC08G08810, OPUNC01G11150, OPUNC04G02670, OPUNC02G03830, OPUNC04G08780, OPUNC04G10900, OPUNC01G05440, OPUNC10G16190, OPUNC02G31630, OPUNC02G24650, OPUNC07G00980, OPUNC10G16000, OPUNC05G01480, OPUNC06G11750, OPUNC05G15650, OPUNC06G08830, OPUNC06G04530, OPUNC02G10950, OPUNC07G18750, EPlOPUG00000004300, OPUNC08G14070, OPUNC01G10340, OPUNC11G12700, OPUNC05G21120, OPUNC12G18620,
OPUNC01G08410, OPUNC01G34090, OPUNC03G02030, OPUNC09G09900, OPUNC05G16650, OPUNC10G12360, OPUNC01G37090, OPUNC03G14560, OPUNC01G08990, OPUNC10G05980, OPUNC06G10320, OPUNC02G17240, OPUNC02G23190, OPUNC05G04950, OPUNC05G01930, OPUNC05G16760, OPUNC10G05220, OPUNC12G02860, OPUNC01G39440, OPUNC03G30330, OPUNC08G15160, OPUNC07G02150, OPUNC03G13130, OPUNC05G19790, OPUNC04G18800,
OPUNC05G10780, OPUNC01G08670, OPUNC01G09950, OPUNC12G12090, OPUNC03G04030, OPUNC02G15280, OPUNC03G19200, OPUNC02G04510, OPUNC12G07000, OPUNC04G16410, OPUNC05G17530, OPUNC06G06340, OPUNC05G19420, OPUNC07G03110, OPUNC01G36360, OPUNC01G06080, OPUNC08G13950, OPUNC02G04340, OPUNC05G24250, OPUNC03G20940, OPUNC09G15870, OPUNC01G07680, OPUNC12G17010, OPUNC08G09600, OPUNC02G02280,
OPUNC01G37420, OPUNC09G09520, OPUNC09G10870, OPUNC04G06370, OPUNC01G26660, OPUNC01G36750, OPUNC11G19990, OPUNC02G34040, OPUNC11G09600, OPUNC09G07600, OPUNC08G13110, OPUNC09G16190, OPUNC08G08120, OPUNC10G05210, OPUNC01G32460, OPUNC10G13700, OPUNC02G09170, OPUNC10G10950, OPUNC02G20640, OPUNC07G16040, OPUNC05G19720, OPUNC05G06620, EPlOPUG00000004762, OPUNC03G04620, OPUNC02G06540,
OPUNC06G06790, OPUNC01G43990, OPUNC03G28810, OPUNC12G09480, OPUNC02G18830, OPUNC02G10540, OPUNC03G13170, OPUNC03G00780, OPUNC01G25980, OPUNC12G15380, OPUNC08G21610, OPUNC03G12250, OPUNC11G12300, OPUNC07G10430, OPUNC03G31900, OPUNC03G16550, OPUNC04G28280, OPUNC03G37380, OPUNC02G31800, OPUNC02G01160, OPUNC03G37400, OPUNC06G02370, OPUNC05G01770, OPUNC06G09620, OPUNC03G38460,
OPUNC01G19520, OPUNC08G08660, EPlOPUG00000004505, OPUNC06G25020, OPUNC03G33860, OPUNC03G16480, OPUNC05G17080, OPUNC03G31660, OPUNC04G12660, OPUNC10G00480, EPlOPUG00000000971, OPUNC07G08390, OPUNC03G29620, OPUNC05G12240, OPUNC11G02720, OPUNC05G03730, OPUNC03G05380, OPUNC02G10100, OPUNC01G11090, OPUNC02G01000, OPUNC11G00340, OPUNC01G23370, OPUNC07G03890, OPUNC06G05120, OPUNC10G10570,
OPUNC01G01520, OPUNC07G21250, OPUNC07G00870, OPUNC08G04280, OPUNC06G05750, OPUNC10G05050, OPUNC02G24590, OPUNC02G19390, OPUNC06G23080, OPUNC03G00810, OPUNC01G28720, OPUNC06G00950, OPUNC05G05630, OPUNC07G23830, OPUNC02G07370, OPUNC06G21630, OPUNC01G34310, OPUNC08G10190, OPUNC01G43560, OPUNC10G15640, OPUNC12G13530, OPUNC02G03190, OPUNC02G11210, OPUNC04G16070, OPUNC05G21560,
OPUNC04G04830, OPUNC11G19000, OPUNC01G19890, OPUNC01G35610, OPUNC08G09590, OPUNC03G37160, OPUNC08G09320, OPUNC02G17270, OPUNC03G06540, OPUNC08G21630, OPUNC01G41960, OPUNC06G19890, OPUNC05G11000, OPUNC02G18480, OPUNC01G21530, OPUNC05G07010, OPUNC04G27910, OPUNC02G04450, OPUNC06G19420, OPUNC01G09450, OPUNC10G16950, OPUNC08G05220, OPUNC05G17450, OPUNC01G40060, OPUNC12G03680,
OPUNC09G03120, OPUNC05G24560, OPUNC04G02660, OPUNC06G23150, OPUNC02G24930, OPUNC03G34280, OPUNC02G28950, OPUNC01G31900, OPUNC02G28180, OPUNC11G05870, OPUNC09G15150, OPUNC12G15820, OPUNC07G16990, OPUNC08G02370, OPUNC03G28310, OPUNC07G04200, OPUNC03G33010, OPUNC03G10820, OPUNC04G11710, OPUNC05G11310, OPUNC02G21830, OPUNC07G04070, OPUNC05G04410, OPUNC01G36290, OPUNC03G12790,
OPUNC12G16420, OPUNC04G13720, OPUNC02G26500, OPUNC04G19760, OPUNC09G03500, OPUNC10G10730, OPUNC04G11820, OPUNC03G27840, OPUNC01G13520, OPUNC05G10670, OPUNC05G19310, OPUNC03G31200, OPUNC05G25640, OPUNC01G24410, OPUNC04G02600, OPUNC01G06980, OPUNC01G03580, OPUNC10G01410, OPUNC04G08910, OPUNC10G16760, OPUNC12G09080, EPlOPUG00000004965, OPUNC12G16330, OPUNC12G01890, OPUNC11G19810,
OPUNC04G12330, OPUNC05G17230, OPUNC03G11950, OPUNC08G20740, OPUNC06G17700, OPUNC03G28450, OPUNC08G19710, OPUNC01G36330, OPUNC03G11610, OPUNC03G05660, OPUNC12G11970, OPUNC11G07620, OPUNC10G02270, OPUNC10G08920, OPUNC04G16460, OPUNC07G11840, OPUNC06G12900, OPUNC03G28570, OPUNC03G37620, OPUNC09G08890, OPUNC04G07690, OPUNC02G10340, OPUNC08G05840, OPUNC12G11000, OPUNC12G14410,
OPUNC06G15060, OPUNC02G05480, OPUNC02G01800, OPUNC12G17090, OPUNC06G01710, OPUNC01G08630, OPUNC02G25370, OPUNC07G18680, OPUNC06G25250, OPUNC05G16290, OPUNC08G02180, OPUNC08G01300, OPUNC08G00920, OPUNC05G12470, OPUNC05G11710, OPUNC08G17740, OPUNC07G09800, OPUNC01G03120, OPUNC04G17200, OPUNC04G25460, OPUNC01G41820, OPUNC03G09620, OPUNC05G22240, OPUNC11G07510, OPUNC08G18760,
OPUNC01G05950, OPUNC11G17450, OPUNC01G05010, OPUNC07G04750, OPUNC09G07470, OPUNC01G41830, OPUNC11G07840, OPUNC09G03300, OPUNC05G00050, OPUNC08G13860, OPUNC01G32380, OPUNC07G21280, OPUNC07G05610, OPUNC01G07400, OPUNC01G26250, OPUNC11G11260, OPUNC03G27090, OPUNC06G14220, OPUNC07G21270, OPUNC02G20340, P16-6, OPUNC10G14000, OPUNC11G14920, OPUNC02G29140, OPUNC06G03920,
OPUNC04G21970, OPUNC01G25700, OPUNC05G07960, OPUNC03G10570, OPUNC02G13310, OPUNC04G02250, OPUNC01G11000, OPUNC12G00350, OPUNC03G15190, OPUNC06G03400, OPUNC10G12000, OPUNC05G21570, OPUNC08G01940, OPUNC04G18070, OPUNC02G31180, OPUNC06G25230, OPUNC01G19880, OPUNC06G15730, OPUNC03G02440, OPUNC09G17290, OPUNC09G03730, OPUNC09G11800, OPUNC01G14880, OPUNC05G05810, OPUNC07G01670,
OPUNC02G21230, OPUNC03G10080, EPlOPUG00000001573, OPUNC06G06800, OPUNC05G23980, OPUNC08G16320, OPUNC03G19090, OPUNC06G03690, OPUNC09G06590, OPUNC07G04130, OPUNC07G22610, OPUNC11G06640, OPUNC03G30430, OPUNC06G23280, OPUNC10G07260, OPUNC03G38000, OPUNC03G07430, EPlOPUG00000001775, OPUNC07G18460, EPlOPUG00000004405, OPUNC09G17530, OPUNC03G08280, OPUNC07G24460, OPUNC05G16020, OPUNC12G06960,
OPUNC03G35590, OPUNC11G13010, OPUNC02G35250, OPUNC09G09850, OPUNC04G17790, OPUNC01G33350, OPUNC08G20660, OPUNC07G22590, OPUNC01G13620, OP_Ba0089L24.63, OPUNC03G22770, OPUNC05G01000, OPUNC09G13570, OPUNC11G00360, OPUNC05G20840, OPUNC03G36600, OPUNC03G17100, OPUNC08G17410, OPUNC01G33080, OPUNC02G06690, OPUNC06G07390, OPUNC02G07310, OPUNC11G00830, OPUNC11G09280, OPUNC08G21990,
OPUNC06G05420, OPUNC10G06280, OPUNC02G04980, OPUNC02G09870, OPUNC04G10830, OPUNC08G17320, OPUNC07G01250, OPUNC06G16190, OPUNC09G16630, OPUNC02G03820, OPUNC06G15820, OPUNC02G32160, OPUNC06G09210, OPUNC10G10860, OPUNC09G09880, OPUNC08G18680, OPUNC12G08880, OPUNC02G24450, OPUNC07G05210, OPUNC06G08440, OPUNC09G17980, OPUNC11G04640, OPUNC05G21270, OPUNC11G12900, OPUNC03G34420,
OPUNC11G03170, OPUNC05G09470, EPlOPUG00000001996, OPUNC06G02770, OPUNC02G24780, OPUNC07G15920, OPUNC06G04070, OPUNC08G00720, OPUNC09G08290, OPUNC07G08010, OPUNC06G12060, OPUNC05G10010, OPUNC01G07500, OPUNC08G18350, OPUNC12G03550, OPUNC11G09230, OPUNC06G25150, OPUNC05G11520, OPUNC08G18000, OPUNC06G06720, OPUNC10G13980, OPUNC04G22910, OPUNC10G06380, OPUNC03G22630, OPUNC06G16350,
OPUNC11G15570, OPUNC01G35400, OPUNC01G26640, OPUNC01G01250, OPUNC02G04710, OPUNC09G12850, OPUNC11G03580, OPUNC11G05670, OPUNC06G20350, OPUNC01G17970, OPUNC10G16770, EPlOPUG00000003062, OPUNC01G11580, OPUNC02G31250, OPUNC02G07460, OPUNC09G02950, OPUNC02G25850, OPUNC03G16680, OPUNC07G20990, EPlOPUG00000003096, OPUNC12G02490, OPUNC02G12080, OPUNC02G34750, OPUNC04G00950, OPUNC06G10220,
OPUNC04G03510, OPUNC06G08590, OPUNC01G11010, OPUNC05G20260, OPUNC03G34580, OPUNC03G17660, OPUNC04G09030, OPUNC03G25950, OPUNC03G25180, OPUNC10G17100, OPUNC01G24970, OPUNC01G03460, OPUNC07G12590, OPUNC03G11550, OPUNC01G30580, OPUNC04G25570, OPUNC09G14270, OPUNC05G02570, OPUNC02G23770, OPUNC02G27600, OPUNC10G16890, OPUNC08G19470, OPUNC01G04480, OPUNC08G00260, OPUNC03G15790,
OPUNC02G35060, OPUNC07G16420, OPUNC12G13450, OPUNC03G12150, OPUNC07G15990, OPUNC10G01820, OPUNC11G16400, OPUNC08G17820, OPUNC08G20220, OPUNC06G07570, OPUNC01G11680, OPUNC01G35590, OPUNC01G26940, OPUNC02G22460, OPUNC05G13320, OPUNC03G09010, OPUNC09G16920, OPUNC11G04230, OPUNC04G10350, OPUNC07G08950, OPUNC01G36770, OPUNC02G15030, OPUNC01G42560, OPUNC12G01510, OPUNC03G26820,
OPUNC07G15800, OPUNC10G06490, OPUNC01G00080, OPUNC02G34450, OPUNC01G20310, OPUNC03G00200, OPUNC07G17490, MLO, OPUNC09G16980, OPUNC11G01080, OPUNC02G13910, OPUNC04G03970, OPUNC07G19730, OPUNC04G21990, OPUNC06G22030, OPUNC04G23180, OPUNC01G19140, OPUNC01G20460, OPUNC03G10980, OPUNC09G18320, OPUNC07G25530, OPUNC02G08920, OPUNC10G07090, OPUNC01G16990, OPUNC05G19940,
OPUNC06G01480, OPUNC10G02630, OPUNC09G05250, OPUNC02G18930, OPUNC12G04330, OPUNC06G15990, OPUNC03G03450, OPUNC04G27460, OPUNC12G13860, OPUNC04G10200, OPUNC01G35790, OPUNC08G13850, OPUNC08G18800, OPUNC02G26290, OPUNC03G21260, OPUNC07G06200, OPUNC01G33140, OPUNC05G05070, OPUNC06G02810, OPUNC01G30930, OPUNC05G16910, OPUNC07G14070, OPUNC07G10930, OPUNC08G06540, OPUNC08G08560

Regulon: OPUNC07G06390 targets
